# alpha-Linolenic acid metabolism - Aegilops tauschii (wheat D)
KEGG pathway ats00592
Organism: Aegilops tauschii (wheat D) (Eukaryotes > Plants > Monocots > Grass family)
Derived from the reference map by orthology, which does not show that the pathway is active here.
Class: Metabolism > Lipid metabolism

[Jasmonic acid biosynthesis (module M00113, complete in this genome)]
(1) (9Z,12Z,15Z)-Octadecatrienoic acid => 13(S)-HPOT. (9Z,12Z,15Z)-Octadecatrienoic acid + Oxygen <=> 13(S)-HPOT (R07869, EC 1.13.11.12). Catalysed by lipoxygenase: 109740157, 109753441, 109763690, 109766344, 109734703, 109731694, 109782804, 109782110.
(2) 13(S)-HPOT => (9Z,15Z)-(13S)-12,13-Epoxyoctadeca-9,11,15-trienoic acid. 13(S)-HPOT <=> (9Z,15Z)-(13S)-12,13-Epoxyoctadeca-9,11,15-trienoic acid + H2O (R07863, EC 4.2.1.92). Catalysed by hydroperoxide dehydratase: 109779482, 109775278, 109733275, 109733277.
(3) (9Z,15Z)-(13S)-12,13-Epoxyoctadeca-9,11,15-trienoic acid <=> (9S,13S,15Z)-12-Oxophyto-10,15-dienoate (R03402, EC 5.3.99.6). Catalysed by allene oxide cyclase: 109748376.
(4) (9S,13S,15Z)-12-Oxophyto-10,15-dienoate => (9S,13S,15Z)-12-Oxo-10,11-dihydrophyto-15-enoate. (9S,13S,15Z)-12-Oxo-10,11-dihydrophyto-15-enoate + NADP+ <=> (9S,13S,15Z)-12-Oxophyto-10,15-dienoate + NADPH + H+ (R03401, EC 1.3.1.42). Catalysed by 12-oxophytodienoic acid reductase: 109759343, 109780293, 109779390, 109746826, 109732714, 109783974, 109758479, 109753775, 109780012, 109780115, 109742120, 109735911, 109765158, 109765646, 109765648, 109765649, 109758145, 109758148, 109736027, 109752455, 109777152.
(5) (9S,13S,15Z)-12-Oxo-10,11-dihydrophyto-15-enoate => OPC8-CoA. ATP + (9S,13S,15Z)-12-Oxo-10,11-dihydrophyto-15-enoate + CoA <=> AMP + Diphosphate + OPC8-CoA (R07887, EC 6.2.1.-). Catalysed by OPC-8:0 CoA ligase 1: 109750362.
(6) OPC8-CoA => trans-2-Enoyl-OPC8-CoA. OPC8-CoA + FAD <=> trans-2-Enoyl-OPC8-CoA + FADH2 (R07888, EC 1.3.3.6). Catalysed by acyl-CoA oxidase: 109747304, 109748989, 109750750, 109748134, 109732666.
(7) trans-2-Enoyl-OPC8-CoA => 3-Oxo-OPC8-CoA. 3-Hydroxy-OPC8-CoA <=> trans-2-Enoyl-OPC8-CoA + H2O (R07889, EC 4.2.1.17). Catalysed by enoyl-CoA hydratase/3-hydroxyacyl-CoA dehydrogenase: 109739968, 109751016, 109760663, 109733511, 109773312. Alternatively: 3-Hydroxy-OPC8-CoA + NAD+ <=> 3-Oxo-OPC8-CoA + NADH + H+ (R07890, EC 1.1.1.211, 1.1.1.35). Catalysed by enoyl-CoA hydratase/3-hydroxyacyl-CoA dehydrogenase: 109739968, 109751016, 109760663, 109733511, 109773312.
(8) 3-Oxo-OPC8-CoA => OPC6-CoA. OPC6-CoA + Acetyl-CoA <=> CoA + 3-Oxo-OPC8-CoA (R07891, EC 2.3.1.16). Catalysed by acetyl-CoA acyltransferase 1: 109787002, 109779883.
(9) OPC6-CoA => trans-2-Enoyl-OPC6-CoA. OPC6-CoA + FAD <=> trans-2-Enoyl-OPC6-CoA + FADH2 (R07892, EC 1.3.3.6). Catalysed by acyl-CoA oxidase: 109747304, 109748989, 109750750, 109748134, 109732666.
(10) trans-2-Enoyl-OPC6-CoA => 3-Oxo-OPC6-CoA. 3-Hydroxy-OPC6-CoA <=> trans-2-Enoyl-OPC6-CoA + H2O (R07893, EC 4.2.1.17). Catalysed by enoyl-CoA hydratase/3-hydroxyacyl-CoA dehydrogenase: 109739968, 109751016, 109760663, 109733511, 109773312. Alternatively: 3-Hydroxy-OPC6-CoA + NAD+ <=> 3-Oxo-OPC6-CoA + NADH + H+ (R07894, EC 1.1.1.211, 1.1.1.35). Catalysed by enoyl-CoA hydratase/3-hydroxyacyl-CoA dehydrogenase: 109739968, 109751016, 109760663, 109733511, 109773312.
(11) 3-Oxo-OPC6-CoA => OPC4-CoA. OPC4-CoA + Acetyl-CoA <=> CoA + 3-Oxo-OPC6-CoA (R07895, EC 2.3.1.16). Catalysed by acetyl-CoA acyltransferase 1: 109787002, 109779883.
(12) OPC4-CoA => trans-2-Enoyl-OPC4-CoA. OPC4-CoA + FAD <=> trans-2-Enoyl-OPC4-CoA + FADH2 (R07896, EC 1.3.3.6). Catalysed by acyl-CoA oxidase: 109747304, 109748989, 109750750, 109748134, 109732666.
(13) trans-2-Enoyl-OPC4-CoA => 3-Oxo-OPC4-CoA. 3-Hydroxy-OPC4-CoA <=> trans-2-Enoyl-OPC4-CoA + H2O (R07897, EC 4.2.1.17). Catalysed by enoyl-CoA hydratase/3-hydroxyacyl-CoA dehydrogenase: 109739968, 109751016, 109760663, 109733511, 109773312. Alternatively: 3-Hydroxy-OPC4-CoA + NAD+ <=> 3-Oxo-OPC4-CoA + NADH + H+ (R07898, EC 1.1.1.211, 1.1.1.35). Catalysed by enoyl-CoA hydratase/3-hydroxyacyl-CoA dehydrogenase: 109739968, 109751016, 109760663, 109733511, 109773312.
(14) 3-Oxo-OPC4-CoA => (+)-7-Isojasmonic acid CoA. (+)-7-Isojasmonic acid CoA + Acetyl-CoA <=> CoA + 3-Oxo-OPC4-CoA (R07899, EC 2.3.1.16). Catalysed by acetyl-CoA acyltransferase 1: 109787002, 109779883.
(15) (+)-7-Isojasmonic acid CoA => (+)-7-Isojasmonic acid. Reaction R07902. No gene is listed for this step.

[Further reactions]
- (9Z,12Z,15Z)-Octadecatrienoic acid => 9(S)-HPOT. (9Z,12Z,15Z)-Octadecatrienoic acid + Oxygen <=> 9(S)-HPOT (R07864, EC 1.13.11.12). Catalysed by lipoxygenase: 109740157, 109753441, 109763690, 109766344, 109734703, 109731694, 109782804, 109782110.
- 9(S)-HPOT => 9,10-EOT. 9(S)-HPOT <=> 9,10-EOT + H2O (R07865, EC 4.2.1.92). Catalysed by hydroperoxide dehydratase: 109779482, 109775278, 109733275, 109733277.
- 9(S)-HPOT => 3,6-Nonadienal + 9-Oxononanoic acid. 9(S)-HPOT <=> 9-Oxononanoic acid + 3,6-Nonadienal (R07868). Catalysed by hydroperoxide lyase: 109784582.
- (9Z,12Z,15Z)-Octadecatrienoic acid => 2(R)-HPOT. (9Z,12Z,15Z)-Octadecatrienoic acid + Oxygen <=> 2(R)-HPOT (R12775, EC 1.13.11.92). Catalysed by fatty acid alpha-dioxygenase: 109758011.
- 13(S)-HPOT => 3-Hexenal + 12-Oxo-9(Z)-dodecenoic acid. 13(S)-HPOT <=> 12-Oxo-9(Z)-dodecenoic acid + 3-Hexenal (R07870). Catalysed by hydroperoxide lyase: 109784582.
- 3-Hexenal => 3-Hexenol. 3-Hexenal + NADH + H+ <=> 3-Hexenol + NAD+ (R10783, EC 1.1.1.1). Catalysed by alcohol dehydrogenase class-P: 109770107, 109760745, 109760746, 109760747, 109781498.
- 9-Hydroxy-12-oxo-10(E),15(Z)-octadecadienoic acid => 9-Hydroxy-12-oxo-15(Z)-octadecenoic acid. 9-Hydroxy-12-oxo-10(E),15(Z)-octadecadienoic acid + NADPH + H+ <=> 9-Hydroxy-12-oxo-15(Z)-octadecenoic acid + NADP+ (R12141, EC 1.3.1.-). Catalysed by chloroplastic oxoene reductase: 109746425, 109763321, 109760416, 109765827, 109769681, 109780943, 109783292, 109758932.
- Phosphatidylcholine => (9Z,12Z,15Z)-Octadecatrienoic acid. Phosphatidylcholine + H2O <=> 1-Acyl-sn-glycero-3-phosphocholine + (9Z,12Z,15Z)-Octadecatrienoic acid (R07859, EC 3.1.1.4). Catalysed by secretory phospholipase A2: 109780742; TAG lipase / steryl ester hydrolase / phospholipase A2 / LPA acyltransferase: 109784727, 109745312.
- Phosphatidylcholine => (9Z,12Z,15Z)-Octadecatrienoic acid. Phosphatidylcholine + H2O <=> 2-Acyl-sn-glycero-3-phosphocholine + (9Z,12Z,15Z)-Octadecatrienoic acid (R07860, EC 3.1.1.32). Catalysed by phospholipase A1: 109762087, 109771936, 109762085.

[Modules complete in this genome]
- Jasmonic acid biosynthesis (M00113)
